One subsystem of 2041840.3 (emmamglass/ProbioticsAndWomensHealth), a genome-scale metabolic model of Galactobacillus timonensis: 6 reactions and 15 genes.
The model file names no subsystems; reactions are grouped by the subsystem or pathway that their identifiers have in BiGG, VMH, KEGG or MetaCyc, so a group may be only a fragment of its pathway.
The model names genes by KEGG entries, such as vil:CFK37_10160. These are probably homologs, not this organism's own genes.

1. 5-amino-6-(5-phosphoribitylamino)uracil phosphatase, EC 3.1.3.-, 3.1.3.104
   5-Amino-6--5-phosphoribitylaminouracil + H2O => 4--1-D-Ribitylamino-5-aminouracil + Phosphate  (cytosol)
   Genes: vil:CFK37_10160 or bya:BANAU_1019 or vig:BKP57_17365 or bha:BH2906 or prd:F7984_04765 or bbev:BBEV_1660 or vhl:BME96_15615 or lfm:LF20184_08805 or pib:BBD41_18790 or ble:BleG1_2559

2. 2,5-Diamino-6-(5-Phospho-D-Ribitylamino)Pyrimidin-4(3H)-One:Nad+ 1'-Oxidoreductase, EC 1.1.1.302
   2,5-Diamino-6-(5'-phosphoribosylamino)-4-pyrimidineone + NADH + H+ <=> 2,5-diamino-6-ribitylamino-4(3H)-pyrimidinone 5'-phosphate + NAD  (cytosol)
   Genes: ruj:E5Z56_10100

3. 2,5-Diamino-6-(5-Phospho-D-Ribitylamino)Pyrimidin-4(3H)-One:Nadp+ 1'-Oxidoreductase, EC 1.1.1.302
   NADPH + H+ + 2,5-Diamino-6-(5'-phosphoribosylamino)-4-pyrimidineone <=> NADP + 2,5-diamino-6-ribitylamino-4(3H)-pyrimidinone 5'-phosphate  (cytosol)
   Genes: ruj:E5Z56_10100

4. ATP:riboflavin 5'-phosphotransferase, EC 2.7.1.26
   Riboflavin + ATP <=> ADP + FMN  (cytosol)
   Genes: fpla:A4U99_08190 or sbr:SY1_23010 or ciu:G4D55_10680 or clo:HMPREF0868_0253

5. ATP:FMN adenylyltransferase, EC 2.7.7.2
   ATP + FMN => PPi + FAD  (cytosol)
   Genes: fpla:A4U99_08190 or sbr:SY1_23010 or ciu:G4D55_10680 or clo:HMPREF0868_0253

6. Fmn Hydrolase, EC 3.1.3.-, 3.1.3.102, 3.1.3.2
   H2O + FMN => Phosphate + H+ + Riboflavin  (cytosol)
   Genes: lfm:LF20184_08805

Subsystem: Riboflavin metabolism